EMBL GEMs Rhizobium undicola ORS 992 ATCC 700741: Methionine Metabolism
Organism: Rhizobium undicola ORS 992 ATCC 700741
17 reactions and 12 genes.
The model file names no subsystems; reactions are grouped by the subsystem or pathway that their identifiers have in BiGG, VMH, KEGG or MetaCyc, so a group may be only a fragment of its pathway.

reaction | equation | compartment | EC | gene rule | PMID
HSERTA: Homoserine O trans acetylase | Acetyl-CoA + L-Homoserine ⇌ CoA + O Acetyl L homoserine | cytosol | 2.3.1.31 | WP_027486167.1 or WP_027487045.1 | -
AHSERL2: O acetylhomoserine  thiol  lyase | Hydrogen sulfide + O Acetyl L homoserine → Acetate + H+ + L-Homocysteine | cytosol | 2.5.1.49 | WP_027486167.1 | -
AHCi: Adenosylhomocysteinase | S-Adenosyl-L-homocysteine + H2O ⇌ Adenosine + L-Homocysteine | cytosol | 3.3.1.1 | WP_027488238.1 | -
HCYSMT: Homocysteine S-methyltransferase | S-Adenosyl-L-methionine + L-Homocysteine → S-Adenosyl-L-homocysteine + H+ + L-Methionine | cytosol | 2.1.1.10 | WP_027487352.1 | -
AHCYSNS: S-adenosylhomocysteine nucleosidase | S-Adenosyl-L-homocysteine + H2O → Adenine + S-Ribosyl-L-homocysteine | cytosol | 3.2.2.9 | WP_027486581.1 | -
CYTOM: Cytosine 5 methyltransferase | S-Adenosyl-L-methionine + Cytosine ⇌ S-Adenosyl-L-homocysteine + H+ + 5-Methylcytosine | cytosol | 2.1.1.37 | - | -
METAT: Methionine adenosyltransferase | ATP + H2O + L-Methionine → S-Adenosyl-L-methionine + Phosphate + Diphosphate | cytosol | 2.5.1.6 | WP_027486669.1 | -
METOX1s: Methionine oxidation (spontaneous) | Hydrogen peroxide + L-Methionine → H2O + L-Methionine Sulfoxide | cytosol | - | none (spontaneous) | -
METSOXR1: L-methionine-S-oxide reductase | L-Methionine Sulfoxide + Reduced thioredoxin → H2O + L-Methionine + Oxidized thioredoxin | cytosol | 1.8.4.14 | WP_027488232.1 and WP_027488706.1 | -
METOX2s: Methionine oxidation 2 (spontaneous) | Hydrogen peroxide + L-Methionine → H2O + L-methionine-R-sulfoxide | cytosol | - | none (spontaneous) | -
METSOXR2: L-methionine-R-sulfoxide reductase | L-methionine-R-sulfoxide + Reduced thioredoxin → H2O + L-Methionine + Oxidized thioredoxin | cytosol | 1.8.4.14 | WP_027485934.1 or (WP_027485934.1 and WP_027488232.1) | -
METS: Methionine synthase | 5-Methyltetrahydrofolate + L-Homocysteine → H+ + L-Methionine + 5,6,7,8-Tetrahydrofolate | cytosol | 2.1.1.13 | WP_027488001.1 | -
METS_1: METS | 5-Methyltetrahydrofolate + L-Homocysteine → L-Methionine + 5,6,7,8-Tetrahydrofolate | cytosol | 2.1.1.13 | WP_027488001.1 | -
HSST: Homoserine O-succinyltransferase | L-Homoserine + Succinyl-CoA → CoA + O-Succinyl-L-homoserine | cytosol | 2.3.1.46 | WP_027487045.1 | -
SHSL1: O-succinylhomoserine lyase (L-cysteine) | L-Cysteine + O-Succinyl-L-homoserine → L-Cystathionine + H+ + Succinate | cytosol | 2.5.1.48 | WP_027486167.1 | -
CYSTL: Cystathionine b-lyase | L-Cystathionine + H2O → L-Homocysteine + Ammonium + Pyruvate | cytosol | 4.4.1.8 | WP_027486167.1 or WP_027486253.1 or WP_037067529.1 | -
SHSL2r: O-succinylhomoserine lyase (H2S) | Hydrogen sulfide + O-Succinyl-L-homoserine → H+ + L-Homocysteine + Succinate | cytosol | 2.5.1.48 | WP_027486167.1 | -